Siroheme biosynthesis in Methylobacterium radiotolerans JCM 2831

Class: Porphyrin-containing compound metabolism. Proteins placed by automatic annotation (unreviewed entries).

Sub-pathway: sirohydrochlorin from precorrin-2
Step 1 of 1: precorrin-2 dehydrogenase (EC 1.3.1.76). Genes: Mrad2831_2296 (B1LXT4)
  precorrin-2 + NAD(+) = sirohydrochlorin + NADH + 2 H(+) [RHEA:15613]
